L-asparagine biosynthesis in Sphingobacterium paucimobilis HER1398

Class: Amino-acid biosynthesis. Proteins placed by automatic annotation (unreviewed entries).

Sub-pathway: L-asparagine from L-aspartate (ammonia route)
Step 1 of 1: aspartate--ammonia ligase (EC 6.3.1.1). Genes: asnA (M472_12725, U2HVU1)
  L-aspartate + NH4(+) + ATP = L-asparagine + AMP + diphosphate + H(+) [RHEA:11372]
